Gut microbiome atlas model msp_1856: Nitrotoluene degradation
Organism: unclassified Anaeroplasmataceae (metagenomic species pangenome msp_1856)
3 reactions.
The model file names no subsystems; reactions are grouped by the subsystem or pathway that their identifiers have in BiGG, VMH, KEGG or MetaCyc, so a group may be only a fragment of its pathway.

- 2 NADPH + 2 H+ + Trinitrotoluene -> H2O + 2 NADP + 4-Hydroxylamino-2,6-dinitrotoluene in the cytosol. rxn07804 (EC 1.-.-.-), no gene assigned.
- 2 NADH + 2 H+ + Trinitrotoluene -> H2O + 2 NAD + 4-Hydroxylamino-2,6-dinitrotoluene in the cytosol. rxn07807 (EC 1.-.-.-), no gene assigned.
- 2 NADH + 2 H+ + Trinitrotoluene <-> H2O + 2 NAD + 2-Hydroxylamino-4,6-dinitrotoluene in the cytosol. rxn07832 (EC 1.-.-.-), no gene assigned.